Organism: Corynebacterium lizhenjunii. Proteins placed by automatic annotation (unreviewed entries).

Sub-pathway: 1,4-dihydroxy-2-naphthoate from chorismate
Step 2 of 7: 2-succinyl-5-enolpyruvyl-6-hydroxy-3-cyclohexene-1-carboxylic-acid synthase (EC 2.2.1.9). Genes: menD (G7Y31_01615, A0A7T0KGB9)
  isochorismate + 2-oxoglutarate + H(+) = 5-enolpyruvoyl-6-hydroxy-2-succinyl-cyclohex-3-ene-1-carboxylate + CO2 [RHEA:25593]
Step 4 of 7: o-succinylbenzoate synthase (EC 4.2.1.113). Genes: menC (G7Y31_01605, A0A7T0PC88)
  (1R,6R)-6-hydroxy-2-succinyl-cyclohexa-2,4-diene-1-carboxylate = 2-succinylbenzoate + H2O [RHEA:10196]
Step 6 of 7: 1,4-dihydroxy-2-naphthoyl-CoA synthase (EC 4.1.3.36). Genes: menB (G7Y31_01595, A0A7T0PBH0)
  2-succinylbenzoyl-CoA + H(+) = 1,4-dihydroxy-2-naphthoyl-CoA + H2O [RHEA:26562]

Pathway: 1,4-dihydroxy-2-naphthoate biosynthesis (quinol/quinone metabolism) in Corynebacterium lizhenjunii.
